Phenylpropanoid biosynthesis in Shewanella sp. (strain ANA-3)
Subsystem of Path2Models BMID000000141152, a genome-scale metabolic model of Shewanella sp. (strain ANA-3). It holds 5 reactions and 4 genes.
The model assigns no subsystems; reactions are grouped by the KEGG pathway of their KEGG reaction, so a group may be only a fragment of its pathway. Arrows are two-way because the pipeline did not curate directions.

- 4-hydroxycinnamyl alcohol <-> p-hydroxyphenyl lignin in the intracellular. Donor:hydrogen-peroxide oxidoreductase (EC 1.11.1.21, 1.11.1.7), encoded by Shewana3_0306 or Shewana3_3549.
- coniferol <-> guaiacyl lignin in the intracellular. Donor:hydrogen-peroxide oxidoreductase (EC 1.11.1.21, 1.11.1.7), encoded by Shewana3_0306 or Shewana3_3549.
- sinapyl alcohol <-> syringal lignin in the intracellular. Donor:hydrogen-peroxide oxidoreductase (EC 1.11.1.21, 1.11.1.7), encoded by Shewana3_0306 or Shewana3_3549.
- diphosphate(3-) + AMP + (E)-cinnamoyl-CoA(4-) <-> CoA + ATP + (2E)-3-phenylprop-2-enoate in the intracellular. trans-Cinnamate:CoA ligase (AMP-forming) (EC 6.2.1.-, 6.2.1.12), encoded by MetaCyc_GJ9K_3345_MONOMER.
- NH4(+) + (2E)-3-phenylprop-2-enoate <-> L-phenylalanine in the intracellular. L-phenylalanine ammonia-lyase (trans-cinnamate-forming) (EC 4.3.1.24, 4.3.1.25, 4.3.1.5), encoded by MetaCyc_GJ9K_1554_MONOMER.

Genes: Shewana3_0306, Shewana3_3549, MetaCyc_GJ9K_1554_MONOMER, MetaCyc_GJ9K_3345_MONOMER